Organism: Capsicum baccatum. Proteins placed by automatic annotation (unreviewed entries).

Sub-pathway: L-leucine from 3-methyl-2-oxobutanoate
Step 1 of 4: 2-isopropylmalate synthase (EC 2.3.3.13). Genes: CQW23_19056 (A0A2G2W4P6), CQW23_14361 (A0A2G2WIY5)
  3-methyl-2-oxobutanoate + acetyl-CoA + H2O = (2S)-2-isopropylmalate + CoA + H(+) [RHEA:21524]
Step 3 of 4: 3-isopropylmalate dehydrogenase (EC 1.1.1.85). Genes: CQW23_33899 (A0A2G2V0J3)
  (2R,3S)-3-isopropylmalate + NAD(+) = 4-methyl-2-oxopentanoate + CO2 + NADH [RHEA:32271]

Not placed at a step:
Other members. Genes: CQW23_09306 (A0A2G2WWL6)

Pathway: L-leucine biosynthesis (amino-acid biosynthesis) in Capsicum baccatum.
